L-leucine biosynthesis in Paraglaciecola hydrolytica

Class: Amino-acid biosynthesis. Proteins placed by automatic annotation (unreviewed entries).

Sub-pathway: L-leucine from 3-methyl-2-oxobutanoate
Step 1 of 4: 2-isopropylmalate synthase (EC 2.3.3.13). Genes: leuA (AX660_17155, A0A135ZYQ2)
  3-methyl-2-oxobutanoate + acetyl-CoA + H2O = (2S)-2-isopropylmalate + CoA + H(+) [RHEA:21524]
Step 2 of 4: 3-isopropylmalate dehydratase (EC 4.2.1.33). Genes: leuC (AX660_17145, A0A135ZYQ6), leuD (AX660_17140, A0A135ZZ05), leuC (AX660_10815, A0A136A5E3), leuD (AX660_10810, A0A136A5G8), leuD (AX660_10970, A0A136A5H2)
  (2R,3S)-3-isopropylmalate = (2S)-2-isopropylmalate [RHEA:32287]
Step 3 of 4: 3-isopropylmalate dehydrogenase (EC 1.1.1.85). Genes: leuB (AX660_17150, A0A135ZYQ1)
  (2R,3S)-3-isopropylmalate + NAD(+) = 4-methyl-2-oxopentanoate + CO2 + NADH [RHEA:32271]
Step 4 of 4: branched-chain-amino-acid transaminase (EC 2.6.1.42). Genes: AX660_22065 (A0A148KMD3)
  L-isoleucine + 2-oxoglutarate = (S)-3-methyl-2-oxopentanoate + L-glutamate [RHEA:24801]
  L-leucine + 2-oxoglutarate = 4-methyl-2-oxopentanoate + L-glutamate [RHEA:18321]
  L-valine + 2-oxoglutarate = 3-methyl-2-oxobutanoate + L-glutamate [RHEA:24813]
